MapMan bin: Protein homeostasis > ubiquitin-proteasome system > ubiquitin-fold protein conjugation > CULLIN-based E3 ubiquitin ligase activities > CUL1-based/SCF E3 ubiquitin ligase complexes > F-BOX regulatory substrate adaptor activities > substrate adaptor
Species: Solanum tuberosum
Database: MapMan bin assignment (Mercator4 v7, UniTato)
Identifier: 19.2.2.12.3.3.20
Parent bin: Protein homeostasis > ubiquitin-proteasome system > ubiquitin-fold protein conjugation > CULLIN-based E3 ubiquitin ligase activities > CUL1-based/SCF E3 ubiquitin ligase complexes > F-BOX regulatory substrate adaptor activities

Genes assigned to this bin (1):
- Soltu.DM.04G001260
